Organism: Bradyrhizobium hipponense. Proteins placed by automatic annotation (unreviewed entries).

Member. Genes: hypF (FXV83_36925, A0A5S4YD99)
  C-terminal L-cysteinyl-[HypE protein] + carbamoyl phosphate + ATP + H2O = C-terminal S-carboxamide-L-cysteinyl-[HypE protein] + AMP + phosphate + diphosphate + H(+) [RHEA:55636]

Pathway: [NiFe] hydrogenase maturation (protein modification) in Bradyrhizobium hipponense.
